L-arginine degradation via AST pathway in Vreelandella subglaciescola

Class: Amino-acid degradation. Proteins placed by automatic annotation (unreviewed entries).

Sub-pathway: L-glutamate and succinate from L-arginine
Step 2 of 5: N-succinylarginine dihydrolase (EC 3.5.3.23). Genes: astB (SAMN05878437_1096, A0A1M7FU32)
  N(2)-succinyl-L-arginine + 2 H2O + 2 H(+) = N(2)-succinyl-L-ornithine + 2 NH4(+) + CO2 [RHEA:19533]
Step 4 of 5: succinylglutamate-semialdehyde dehydrogenase (EC 1.2.1.71). Genes: astD (SAMN05878437_1097, A0A1M7FV79)
  N-succinyl-L-glutamate 5-semialdehyde + NAD(+) + H2O = N-succinyl-L-glutamate + NADH + 2 H(+) [RHEA:10812]
Step 5 of 5: succinylglutamate desuccinylase (EC 3.5.1.96). Genes: astE (SAMN05878437_0999, A0A1M7FNE4)
  N-succinyl-L-glutamate + H2O = L-glutamate + succinate [RHEA:15169]
